Lipoic acid metabolism - Actinoallomurus sp. NBC_01490
KEGG pathway actq00785
Organism: Actinoallomurus sp. NBC_01490 (Prokaryotes > Bacteria > Actinomycetota > Actinoallomurus)
The steps and any description are KEGG's general ones. This genome's genes are matched to them by orthology.
Class: Metabolism > Metabolism of cofactors and vitamins

Pyruvate oxidation, pyruvate => acetyl-CoA (module M00307, complete in this genome)
1. Pyruvate + Thiamin diphosphate => 2-(alpha-Hydroxyethyl)thiamine diphosphate. Pyruvate + Thiamin diphosphate <=> 2-(alpha-Hydroxyethyl)thiamine diphosphate + CO2 (R00014, EC 1.2.4.1). Catalysed by pyruvate dehydrogenase E1 component subunit alpha: pdhA (OG417_25370), pdhA (OG417_27470); pyruvate dehydrogenase E1 component subunit beta: OG417_25365, OG417_27465; pyruvate dehydrogenase E1 component: OG417_17305, aceE (OG417_39470).
2. 2-(alpha-Hydroxyethyl)thiamine diphosphate + Enzyme N6-(lipoyl)lysine <=> [Dihydrolipoyllysine-residue acetyltransferase] S-acetyldihydrolipoyllysine + Thiamin diphosphate (R03270, EC 1.2.4.1). Catalysed by pyruvate dehydrogenase E1 component subunit alpha: pdhA; pyruvate dehydrogenase E1 component subunit beta: OG417_25365, OG417_27465; pyruvate dehydrogenase E1 component: OG417_17305, aceE.
3. [Dihydrolipoyllysine-residue acetyltransferase] S-acetyldihydrolipoyllysine => Acetyl-CoA + Enzyme N6-(dihydrolipoyl)lysine. Acetyl-CoA + Enzyme N6-(dihydrolipoyl)lysine <=> CoA + [Dihydrolipoyllysine-residue acetyltransferase] S-acetyldihydrolipoyllysine (R02569, EC 2.3.1.12). Catalysed by pyruvate dehydrogenase E2 component (dihydrolipoyllysine-residue acetyltransferase): sucB (OG417_19355), OG417_27460.
* Alternative to steps 1-3: Pyruvate => Acetyl-CoA. Pyruvate + CoA + NAD+ <=> Acetyl-CoA + CO2 + NADH + H+ (R00209, EC 1.2.1.104). Catalysed by pyruvate dehydrogenase E1 component subunit alpha: pdhA; pyruvate dehydrogenase E1 component subunit beta: OG417_25365, OG417_27465; pyruvate dehydrogenase E1 component: OG417_17305, aceE; dihydrolipoyl dehydrogenase: lpdA (OG417_19360), lpdA (OG417_28580); pyruvate dehydrogenase E2 component (dihydrolipoyllysine-residue acetyltransferase): sucB, OG417_27460.
4. Enzyme N6-(dihydrolipoyl)lysine <=> Enzyme N6-(lipoyl)lysine. Enzyme N6-(dihydrolipoyl)lysine + NAD+ <=> Enzyme N6-(lipoyl)lysine + NADH + H+ (R07618, EC 1.8.1.4). Catalysed by dihydrolipoyl dehydrogenase: lpdA.

Lipoic acid biosynthesis, plants and bacteria, octanoyl-ACP => dihydrolipoyl-E2/H (module M00881, complete in this genome)
1. Octanoyl-[acp] => [Lipoyl-carrier protein E2]-N6-octanoyl-L-lysine. Octanoyl-[acp] + Lipoyl-carrier protein E2 <=> [Lipoyl-carrier protein E2]-N6-octanoyl-L-lysine + Acyl-carrier protein (R12427, EC 2.3.1.181). Catalysed by lipoyl(octanoyl) transferase: lipB (OG417_10725), lipB (OG417_19340).
2. [Lipoyl-carrier protein E2]-N6-octanoyl-L-lysine => Enzyme N6-(dihydrolipoyl)lysine. [Lipoyl-carrier protein E2]-N6-octanoyl-L-lysine + [Fe-S] cluster scaffold protein carrying a [4Fe-4S]2+ cluster + 2 S-Adenosyl-L-methionine + 2 Reduced [2Fe-2S] ferredoxin + 8 H+ <=> Enzyme N6-(dihydrolipoyl)lysine + [Fe-S] cluster scaffold protein + 2 Hydrogen sulfide + 4 Fe2+ + 2 L-Methionine + 2 5'-Deoxyadenosine + 2 Oxidized [2Fe-2S] ferredoxin (R12423, EC 2.8.1.8). Catalysed by lipoyl synthase: lipA (OG417_10465).
3. From the substrate of step 1: Octanoyl-[acp] => [Glycine cleavage system H]-N6-octanoyl-L-lysine. Octanoyl-[acp] + Glycine cleavage system H <=> [Glycine cleavage system H]-N6-octanoyl-L-lysine + Acyl-carrier protein (R12428, EC 2.3.1.181). Catalysed by lipoyl(octanoyl) transferase: lipB.
4. [Glycine cleavage system H]-N6-octanoyl-L-lysine => Dihydrolipoylprotein. [Glycine cleavage system H]-N6-octanoyl-L-lysine + [Fe-S] cluster scaffold protein carrying a [4Fe-4S]2+ cluster + 2 S-Adenosyl-L-methionine + 2 Reduced [2Fe-2S] ferredoxin + 8 H+ <=> Dihydrolipoylprotein + [Fe-S] cluster scaffold protein + 2 Hydrogen sulfide + 4 Fe2+ + 2 L-Methionine + 2 5'-Deoxyadenosine + 2 Oxidized [2Fe-2S] ferredoxin (R12424, EC 2.8.1.8). Catalysed by lipoyl synthase: lipA.

Glycine cleavage system (module M00621, complete in this genome)
1. Glycine + Lipoylprotein <=> [Protein]-S8-aminomethyldihydrolipoyllysine + CO2 (R03425, EC 1.4.4.2). Catalysed by glycine cleavage system P protein (glycine dehydrogenase): gcvP (OG417_30210).
2. [Protein]-S8-aminomethyldihydrolipoyllysine + Tetrahydrofolate <=> Dihydrolipoylprotein + 5,10-Methylenetetrahydrofolate + Ammonia (R04125, EC 2.1.2.10). Catalysed by glycine cleavage system T protein (aminomethyltransferase): gcvT (OG417_10480).
3. Dihydrolipoylprotein <=> Lipoylprotein. Dihydrolipoylprotein + NAD+ <=> Lipoylprotein + NADH + H+ (R03815, EC 1.8.1.4). Catalysed by dihydrolipoyl dehydrogenase: lpdA.
4. From the substrate of step 2: Glycine + Tetrahydrofolate => Ammonia + 5,10-Methylenetetrahydrofolate. Glycine + Tetrahydrofolate + NAD+ <=> 5,10-Methylenetetrahydrofolate + Ammonia + CO2 + NADH + H+ (R01221, EC 1.4.1.27). Catalysed by glycine cleavage system P protein (glycine dehydrogenase): gcvP; dihydrolipoyl dehydrogenase: lpdA; glycine cleavage system T protein (aminomethyltransferase): gcvT; glycine cleavage system H protein: gcvH (OG417_10475).

Further reactions
* Links Enzyme N6-(dihydrolipoyl)lysine + 2-Methylpropanoyl-CoA and [Dihydrolipoyllysine-residue (2-methylpropanoyl)transferase] S-(2-methylpropanoyl)dihydrolipoyllysine. 2-Methylpropanoyl-CoA + Enzyme N6-(dihydrolipoyl)lysine <=> CoA + [Dihydrolipoyllysine-residue (2-methylpropanoyl)transferase] S-(2-methylpropanoyl)dihydrolipoyllysine (R02662, EC 2.3.1.168). Catalysed by 2-oxoisovalerate dehydrogenase E2 component (dihydrolipoyl transacylase): OG417_04335, OG417_25360, OG417_32400.
* Links Enzyme N6-(dihydrolipoyl)lysine + (S)-2-Methylbutanoyl-CoA and [Dihydrolipoyllysine-residue (2-methylpropanoyl)transferase] S-(2-methylbutanoyl)dihydrolipoyllysine. (S)-2-Methylbutanoyl-CoA + Enzyme N6-(dihydrolipoyl)lysine <=> CoA + [Dihydrolipoyllysine-residue (2-methylpropanoyl)transferase] S-(2-methylbutanoyl)dihydrolipoyllysine (R03174, EC 2.3.1.168). Catalysed by 2-oxoisovalerate dehydrogenase E2 component (dihydrolipoyl transacylase): OG417_04335, OG417_25360, OG417_32400.
* Links Enzyme N6-(dihydrolipoyl)lysine + 3-Methylbutanoyl-CoA and [Dihydrolipoyllysine-residue (2-methylpropanoyl)transferase] S-(3-methylbutanoyl)dihydrolipoyllysine. 3-Methylbutanoyl-CoA + Enzyme N6-(dihydrolipoyl)lysine <=> CoA + [Dihydrolipoyllysine-residue (2-methylpropanoyl)transferase] S-(3-methylbutanoyl)dihydrolipoyllysine (R04097, EC 2.3.1.168). Catalysed by 2-oxoisovalerate dehydrogenase E2 component (dihydrolipoyl transacylase): OG417_04335, OG417_25360, OG417_32400.
* 2-Oxoglutarate + Thiamin diphosphate => 3-Carboxy-1-hydroxypropyl-ThPP. 2-Oxoglutarate + Thiamin diphosphate <=> 3-Carboxy-1-hydroxypropyl-ThPP + CO2 (R00621, EC 1.2.4.2). Catalysed by multifunctional 2-oxoglutarate metabolism enzyme: OG417_14855.
* 3-Carboxy-1-hydroxypropyl-ThPP + Enzyme N6-(lipoyl)lysine <=> [Dihydrolipoyllysine-residue succinyltransferase] S-succinyldihydrolipoyllysine + Thiamin diphosphate (R03316, EC 1.2.4.2). Catalysed by multifunctional 2-oxoglutarate metabolism enzyme: OG417_14855.
* Links Thiamin diphosphate + 3-Methyl-2-oxobutanoic acid and 2-Methyl-1-hydroxypropyl-ThPP. 3-Methyl-2-oxobutanoic acid + Thiamin diphosphate <=> 2-Methyl-1-hydroxypropyl-ThPP + CO2 (R07599, EC 1.2.4.4). Catalysed by 2-oxoisovalerate dehydrogenase E1 component subunit alpha: pdhA (OG417_04325), OG417_32390, pdhA (OG417_36815); 2-oxoisovalerate dehydrogenase E1 component subunit beta: OG417_04330, OG417_32395.
* Links 2-Methyl-1-hydroxypropyl-ThPP + Enzyme N6-(lipoyl)lysine and Thiamin diphosphate + [Dihydrolipoyllysine-residue (2-methylpropanoyl)transferase] S-(2-methylpropanoyl)dihydrolipoyllysine. 2-Methyl-1-hydroxypropyl-ThPP + Enzyme N6-(lipoyl)lysine <=> [Dihydrolipoyllysine-residue (2-methylpropanoyl)transferase] S-(2-methylpropanoyl)dihydrolipoyllysine + Thiamin diphosphate (R07600, EC 1.2.4.4). Catalysed by 2-oxoisovalerate dehydrogenase E1 component subunit alpha: pdhA, OG417_32390; 2-oxoisovalerate dehydrogenase E1 component subunit beta: OG417_04330, OG417_32395.
* Links Thiamin diphosphate + 4-Methyl-2-oxopentanoate and 3-Methyl-1-hydroxybutyl-ThPP. 4-Methyl-2-oxopentanoate + Thiamin diphosphate <=> 3-Methyl-1-hydroxybutyl-ThPP + CO2 (R07601, EC 1.2.4.4). Catalysed by 2-oxoisovalerate dehydrogenase E1 component subunit alpha: pdhA, OG417_32390; 2-oxoisovalerate dehydrogenase E1 component subunit beta: OG417_04330, OG417_32395.
* Links 3-Methyl-1-hydroxybutyl-ThPP + Enzyme N6-(lipoyl)lysine and Thiamin diphosphate + [Dihydrolipoyllysine-residue (2-methylpropanoyl)transferase] S-(3-methylbutanoyl)dihydrolipoyllysine. 3-Methyl-1-hydroxybutyl-ThPP + Enzyme N6-(lipoyl)lysine <=> [Dihydrolipoyllysine-residue (2-methylpropanoyl)transferase] S-(3-methylbutanoyl)dihydrolipoyllysine + Thiamin diphosphate (R07602, EC 1.2.4.4). Catalysed by 2-oxoisovalerate dehydrogenase E1 component subunit alpha: pdhA, OG417_32390; 2-oxoisovalerate dehydrogenase E1 component subunit beta: OG417_04330, OG417_32395.
* Links Thiamin diphosphate + (S)-3-Methyl-2-oxopentanoic acid and 2-Methyl-1-hydroxybutyl-ThPP. (S)-3-Methyl-2-oxopentanoic acid + Thiamin diphosphate <=> 2-Methyl-1-hydroxybutyl-ThPP + CO2 (R07603, EC 1.2.4.4). Catalysed by 2-oxoisovalerate dehydrogenase E1 component subunit alpha: pdhA, OG417_32390; 2-oxoisovalerate dehydrogenase E1 component subunit beta: OG417_04330, OG417_32395.
* Links 2-Methyl-1-hydroxybutyl-ThPP + Enzyme N6-(lipoyl)lysine and Thiamin diphosphate + [Dihydrolipoyllysine-residue (2-methylpropanoyl)transferase] S-(2-methylbutanoyl)dihydrolipoyllysine. 2-Methyl-1-hydroxybutyl-ThPP + Enzyme N6-(lipoyl)lysine <=> [Dihydrolipoyllysine-residue (2-methylpropanoyl)transferase] S-(2-methylbutanoyl)dihydrolipoyllysine + Thiamin diphosphate (R07604, EC 1.2.4.4). Catalysed by 2-oxoisovalerate dehydrogenase E1 component subunit alpha: pdhA, OG417_32390; 2-oxoisovalerate dehydrogenase E1 component subunit beta: OG417_04330, OG417_32395.
* [Dihydrolipoyllysine-residue succinyltransferase] S-succinyldihydrolipoyllysine => Succinyl-CoA + Enzyme N6-(dihydrolipoyl)lysine. Succinyl-CoA + Enzyme N6-(dihydrolipoyl)lysine <=> CoA + [Dihydrolipoyllysine-residue succinyltransferase] S-succinyldihydrolipoyllysine (R02570, EC 2.3.1.61). Catalysed by multifunctional 2-oxoglutarate metabolism enzyme: OG417_14855.
* (R)-Lipoate => Lipoyl-AMP. ATP + (R)-Lipoate <=> Diphosphate + Lipoyl-AMP (R07770, EC 6.3.1.20). Catalysed by lipoate---protein ligase: OG417_41070.
* Octanoic acid => [Lipoyl-carrier protein E2]-N6-octanoyl-L-lysine. ATP + Octanoic acid + Lipoyl-carrier protein E2 <=> [Lipoyl-carrier protein E2]-N6-octanoyl-L-lysine + AMP + Diphosphate (R12429, EC 6.3.1.20). Catalysed by lipoate---protein ligase: OG417_41070.
* (R)-Lipoate => Lipoylprotein. ATP + (R)-Lipoate + Glycine cleavage system H <=> Lipoylprotein + AMP + Diphosphate (R12433, EC 6.3.1.20). Catalysed by lipoate---protein ligase: OG417_41070.
* Dihydrolipoate => Dihydrolipoyl-AMP. ATP + Dihydrolipoate <=> Dihydrolipoyl-AMP + Diphosphate (R12434). Catalysed by lipoate---protein ligase: OG417_41070.
* (R)-Lipoate => Enzyme N6-(lipoyl)lysine. ATP + (R)-Lipoate + Lipoyl-carrier protein E2 <=> Enzyme N6-(lipoyl)lysine + AMP + Diphosphate (R12449, EC 6.3.1.20). Catalysed by lipoate---protein ligase: OG417_41070.

Modules complete in this genome
* Glycine cleavage system (M00621)
* Pyruvate oxidation, pyruvate => acetyl-CoA (M00307)
* Lipoic acid biosynthesis, plants and bacteria, octanoyl-ACP => dihydrolipoyl-E2/H (M00881)
